One subsystem of phaeogem Laminaria digitata MALE, a genome-scale metabolic model of Laminaria digitata: 4 reactions and 7 genes.

reaction | equation | compartment | EC | gene rule | PMID
4-methylsterol monooxygenase | 4α-methyl-zymosterol + 3 dioxygen + 6 a ferrocytochrome b5 + 5 H+ -> 4α-carboxy-5α-cholesta-8,24-dien-3β-ol + 6 a ferricytochrome b5 + 4 H2O | cytosol | - | L_digitata_M_contig91723_1_1 and L_digitata_M_contig50081_1_2 | -
Lanosterol,NADPH:oxygen oxidoreductase (14-methyl cleaving) | lanosterol + 3 dioxygen + 3 a reduced [NADPH-hemoprotein reductase] -> 4,4-dimethyl-5-α-cholesta-8,14,24-trien-3-β-ol + formate + 3 an oxidized [NADPH-hemoprotein reductase] + 4 H2O + H+ | cytosol | - | (L_digitata_M_contig6126_1_1) or (L_digitata_M_contig109176_1_1 and L_digitata_M_contig39268_3_1) or (L_digitata_M_contig6126_1_1 and L_digitata_M_contig109176_1_1 and L_digitata_M_contig39268_3_1) | -
14-demethyllanosterol Δ14 reductase | 4,4-dimethyl-5-α-cholesta-8,14,24-trien-3-β-ol + NADPH + H+ -> NADP+ + 14-demethyllanosterol | cytosol | - | (L_digitata_M_contig13469_1_1) or (L_digitata_M_contig11840_2_2) | -
C-4 methylsterol oxidase | 14-demethyllanosterol + 3 dioxygen + 6 a ferrocytochrome b5 + 5 H+ -> 4α-carboxy-4β-methyl-5α-cholesta-8,24-dien-3β-ol + 6 a ferricytochrome b5 + 4 H2O | cytosol | - | L_digitata_M_contig91723_1_1 and L_digitata_M_contig50081_1_2 | -

Subsystem: zymosterol biosynthesis